Non-specific lipid-transfer protein (Scp2, UniProt P32020)

Organism: Mus musculus
EC: 2.3.1.176

Reactions catalysed:
Chenodeoxycholoyl-CoA + Coenzyme A => Chenodeoxycholoyl-CoA + Propionyl-CoA
3a,7a,12a-Trihydroxy-5b-24-oxocholestanoyl-CoA + Coenzyme A => Choloyl-CoA + Propionyl-CoA

Function:
Mediates in vitro the transfer of all common phospholipids, cholesterol and gangliosides between membranes. May play a role in regulating steroidogenesis.